Glycosylphosphatidylinositol-anchor biosynthesis in Phytoactinopolyspora halotolerans

Class: Glycolipid biosynthesis. Proteins placed by automatic annotation (unreviewed entries).

Other members. Genes: G1H10_00650 (A0A6L9S0F0)
